Organism: Beta vulgaris subsp. vulgaris
Source: SugarbeetCyc enzyme list, placed on PMN pathways by enzyme name (computationally predicted pathway/genome database)

Reactions in order:
1. 2 H2O + UTP => 2 H+ + 2 phosphate + UMP (EC 3.6.1.5)
   no enzyme is linked to this step in the database
2. UMP + H2O => uridine + phosphate (EC 3.1.3.5)
   no enzyme is linked to this step in the database
3. 2 H2O + CTP => 2 H+ + 2 phosphate + CMP (EC 3.6.1.5)
   no enzyme is linked to this step in the database
4. CMP + H2O => cytidine + phosphate (EC 3.1.3.91, 3.1.3.5)
   enzyme: CMP phosphatase, encoded by BV4_092970_MRKN
5. ATP + UTP + L-glutamine + H2O => 2 H+ + ADP + phosphate + CTP + L-glutamate (EC 6.3.4.2)
   enzyme: CTP synthetase, encoded by BV4_087430_UTCI, BV5_119220_PEXX, BV5_121470_QMTP, BV3_070030_SIRJ

Genes (5): BV4_092970_MRKN, BV4_087430_UTCI, BV5_119220_PEXX, BV5_121470_QMTP, BV3_070030_SIRJ

Pathway name: UTP and CTP dephosphorylation I

Identifier: PWY-7185
Synonyms: pyrimidine nucleotides dephosphorylation
Pathway class: UTP and CTP Dephosphorylation
Linked pathways: UTP -> superpathway of pyrimidine ribonucleotides de novo biosynthesis
Evidence in the reference record: computational

Summary (from the reference record of this pathway):
General Background The de novo pathway of pyrimidine nucleotide synthesis produces only the uridine ribonucleotide UMP. All other ribo- and deoxyribonucleotides have to be derived from that nucleotide. Neither UMP nor UDP can be directly converted to CMP or CDP, respectively. The only uridine-based nucleotide that can be converted to a cytidine-based nucleotide is the triphosphate form UTP. Thus the conversion of uridine-based nucleotides to cytidine-based nucleotides involves the phosphorylation of the de novo-synthesized UMP to UTP and its conversion to CTP (see UTP and CTP de novo biosynthesis). Since the mono- and diphosphate forms are essential for protein and lipid glycosylation reactions (for example, in compounds such as CDP-glycerol and CMP-3-deoxy-β-D-manno-octulosonate), nucleotide triphosphates need to be dephosphorylated to the mono- and diphosphate forms. There are many enzymes that catalyze phosphorylation, dephosphorylation, and amination of pyrimidine nucleotides, and these enzymes are often restricted to specific taxonomic groups. Thus, several pathway variants exist in MetaCyc to describe these transformations. About This Pathway This pathway is predicted to occur only in eukaryotes and thermophilic bacteria and archaea, since one of its key enzymes, EC 3.6.1.15, nucleoside-triphosphatase, is not present in mesophilic bacteria (note that in this pathway display, the reactions of this enzyme are actually labeled as [EC 3.6.1.5]). This enzyme removes the terminal phosphate group from nucleoside triphosphates, generating the corresponding diphophates. Even though the enzymes EC 6.3.4.2, CTP synthase (glutamine hydrolysing), CTP synthase, and EC 3.1.3.5, 5′-nucleotidase, 5′-nucleotidase, have not been studied in plants at this time, they are predicted to function in them [PMID 16669783].
